Pathway: Arginine biosynthesis - Segatella copri
KEGG pathway pcoi00220
Organism: Segatella copri (Prokaryotes > Bacteria > Bacteroidota > Segatella)
Genes are placed on KEGG's reference pathway by orthology. The organism may not use every step.
Only part of this genome's gene assignments is listed here.
Class: Metabolism > Amino acid metabolism

## Ornithine biosynthesis, glutamate => ornithine (module M00028, partly present)
Step 1: L-Glutamate => N-Acetyl-L-glutamate. Reaction R00259.
Step 2: N-Acetyl-L-glutamate => N-Acetyl-L-glutamate 5-phosphate. ATP + N-Acetyl-L-glutamate <=> ADP + N-Acetyl-L-glutamate 5-phosphate (R02649, EC 2.7.2.8). Catalysed by acetylglutamate kinase: argB (LK433_01630).
Step 3: N-Acetyl-L-glutamate 5-phosphate => N-Acetyl-L-glutamate 5-semialdehyde. N-Acetyl-L-glutamate 5-semialdehyde + Orthophosphate + NADP+ <=> N-Acetyl-L-glutamate 5-phosphate + NADPH + H+ (R03443, EC 1.2.1.38). Catalysed by N-acetyl-gamma-glutamyl-phosphate reductase: argC (LK433_00760).
Step 4: N-Acetyl-L-glutamate 5-semialdehyde => N-Acetylornithine. Reaction R02283.
Step 5: N-Acetylornithine => L-Ornithine. N-Acetylornithine + H2O <=> Acetate + L-Ornithine (R00669, EC 3.5.1.16). Catalysed by acetylornithine deacetylase: LK433_01115.

## Further reactions
N-Acetyl-L-citrulline => L-Citrulline. N-Acetyl-L-citrulline + H2O <=> Acetate + L-Citrulline (R09107, EC 3.5.1.16). Catalysed by acetylornithine deacetylase: LK433_01115.
N-(L-Arginino)succinate => L-Arginine + Fumarate. N-(L-Arginino)succinate <=> Fumarate + L-Arginine (R01086, EC 4.3.2.1). Catalysed by argininosuccinate lyase: argH (LK433_02995).
L-Glutamine => Carbamoyl phosphate. 2 ATP + L-Glutamine + HCO3- + H2O <=> 2 ADP + Orthophosphate + L-Glutamate + Carbamoyl phosphate (R00575, EC 6.3.5.5). Catalysed by carbamoyl-phosphate synthase large subunit: carB (LK433_07195), carB (LK433_12855), LK433_14410; carbamoyl-phosphate synthase small subunit: carA (LK433_07190).
L-Glutamate <=> Ammonia. L-Glutamate + NADP+ + H2O <=> 2-Oxoglutarate + Ammonia + NADPH + H+ (R00248, EC 1.4.1.4). Catalysed by glutamate dehydrogenase (NADP+): LK433_07570.
L-Glutamine => Ammonia. L-Glutamine + H2O <=> L-Glutamate + Ammonia (R00256, EC 6.3.5.5). Catalysed by carbamoyl-phosphate synthase large subunit: carB, LK433_14410; carbamoyl-phosphate synthase small subunit: carA.
2-Oxoglutarate => L-Glutamate. L-Aspartate + 2-Oxoglutarate <=> Oxaloacetate + L-Glutamate (R00355, EC 2.6.1.1). Catalysed by aspartate aminotransferase: LK433_11355.
